Organism: Corynebacterium aquilae DSM 44791. Proteins placed by automatic annotation (unreviewed entries).

Sub-pathway: D-ribose 5-phosphate from beta-D-ribopyranose
Step 2 of 2: ribokinase (EC 2.7.1.15). Genes: rbsK (CAQU_05150, A0A1L7CFD5)
  D-ribose + ATP = D-ribose 5-phosphate + ADP + H(+) [RHEA:13697]

Pathway: D-ribose degradation (carbohydrate metabolism) in Corynebacterium aquilae DSM 44791.
